Riboflavin/FAD biosynthesis in Phototrophicus methaneseepsis ZRK33

Genome GCF_015500095.1 (Chloroflexota); 2 of 12 orthologous groups present.

- ArfB, 2-amino-5-formylamino-6-ribosylaminopyrimidin-4-one 5'-monophosphate deformylase (COG1402; EC 3.5.1.102): G4Y79_RS02035 (WP_228845371.1, 232 aa)
  2-amino-5-formylamino-6-(5-phospho-D-ribosylamino)pyrimidin-4(3H)-one + H2O = 2,5-diamino-6-(1-D-ribosylamino)pyrimidin-4(3H)-one 5'-phosphate + formate + H(+)
- RibF1, FAD synthase (COG0196; EC 2.7.7.2): G4Y79_RS17985 (WP_195169637.1, 310 aa)
  FMN + ATP + H(+) = FAD + diphosphate
Not found in this genome: ribA (COG0807), gch3 (COG2429), RibD1 (COG0117), RibD2 (COG1985), RibB (COG0108), RibE (COG0054), RibC (COG0307), RibCA (COG1731), RifK (COG1339), RibL (COG0615)
